# Borrelia turcica IST7

Carbohydrate-active enzymes of this genome, by CAZy family (locus or protein name [GenBank protein]).
Taxonomy ID: 1104446
Lineage: cellular organisms; Bacteria; Pseudomonadati; Spirochaetota; Spirochaetia; Spirochaetales; Borreliaceae; Borrelia; Borrelia turcica
Glycoside Hydrolases (GH) in 8 proteins; GlycosylTransferases (GT) in 7 proteins; Carbohydrate Esterases (CE) in 1 proteins; Carbohydrate-Binding Modules (CBM) in 3 proteins

GH3
  DB313_03245 [AYE36474.1]
  DB313_00020 [AYE35906.1]
GH4
  DB313_02205 [AYE36295.1]
GH23
  DB313_01340 [AYE36147.1]
GH63
  DB313_01940 [AYE36253.1]
GH77
  DB313_00830 (MalQ) [AYE36721.1]
GH170
  DB313_04485 [AYE36698.1]
GHnc
  DB313_02760 [AYE36394.1]
GT2
  DB313_03000 [AYE36433.1]
GT4
  DB313_02365 [AYE36325.1]
GT28
  DB313_04020 (MurG) [AYE36613.1]
GT35
  DB313_04370 [AYE36677.1]
GT51
  DB313_03830 [AYE36580.1]
GT119
  DB313_03765 [AYE36567.1]
  DB313_01555 (FtsW) [AYE36728.1]
CE9
  DB313_00755 (NagA) [AYE36043.1]
CBM50
  DB313_03995 [AYE36608.1]
CBM50+CBM50
  DB313_01355 [AYE36150.1]
CBM50+CBM50+CBM50+CBM50+CBM50
  DB313_03275 [AYE36479.1]